LOC103860973 targets
Brassica rapa, PlantRegMap

Genes with the motif in their promoter (1278):
LOC103827549, LOC103827597, LOC103827601, LOC103827607, LOC103827711, LOC103827757, LOC103827767, LOC103827819, LOC103827831, LOC103827839, LOC103827898, LOC103827900, LOC103827975, LOC103827994, LOC103828084, LOC103828136, LOC103828549, LOC103828592, LOC103828616, LOC103828676, LOC103828696, LOC103828839, LOC103828900, LOC103828930, LOC103828961,
LOC103828962, LOC103828977, LOC103829020, LOC103829021, LOC103829040, LOC103829058, LOC103829112, LOC103829128, LOC103829145, LOC103829190, LOC103829227, LOC103829244, LOC103829246, LOC103829262, LOC103829326, LOC103829377, LOC103829505, LOC103829554, LOC103829555, LOC103829559, LOC103829565, LOC103829579, LOC103829583, LOC103829715, LOC103829784,
LOC103829800, LOC103829801, LOC103829818, LOC103829846, LOC103829855, LOC103829921, LOC103829946, LOC103829962, LOC103829983, LOC103830053, LOC103830104, LOC103830120, LOC103830243, LOC103830271, LOC103830278, LOC103830352, LOC103830393, LOC103830412, LOC103830436, LOC103830437, LOC103830463, LOC103830477, LOC103830533, LOC103830561, LOC103830571,
LOC103830612, LOC103830689, LOC103830717, LOC103830725, LOC103830734, LOC103830810, LOC103830814, LOC103830823, LOC103830860, LOC103830863, LOC103830899, LOC103830954, LOC103831024, LOC103831067, LOC103831099, LOC103831187, LOC103831232, LOC103831240, LOC103831347, LOC103831353, LOC103831365, LOC103831555, LOC103831557, LOC103831611, LOC103831614,
LOC103831670, LOC103831678, LOC103831740, LOC103831806, LOC103831827, LOC103831892, LOC103831895, LOC103831899, LOC103831901, LOC103831910, LOC103831914, LOC103832031, LOC103832123, LOC103832144, LOC103832153, LOC103832184, LOC103832248, LOC103832320, LOC103832358, LOC103832384, LOC103832434, LOC103832449, LOC103832453, LOC103832485, LOC103832486,
LOC103832528, LOC103832562, LOC103832575, LOC103832587, LOC103832655, LOC103832685, LOC103832723, LOC103832725, LOC103832857, LOC103832861, LOC103832871, LOC103832924, LOC103833002, LOC103833100, LOC103833121, LOC103833196, LOC103833256, LOC103833294, LOC103833314, LOC103833351, LOC103833534, LOC103833543, LOC103833548, LOC103833551, LOC103833598,
LOC103833627, LOC103833628, LOC103833650, LOC103833658, LOC103833684, LOC103833787, LOC103833932, LOC103833952, LOC103833999, LOC103834023, LOC103834051, LOC103834053, LOC103834091, LOC103834113, LOC103834269, LOC103834272, LOC103834273, LOC103834275, LOC103834278, LOC103834456, LOC103834508, LOC103834593, LOC103834616, LOC103834629, LOC103834662,
LOC103834668, LOC103834742, LOC103834793, LOC103834808, LOC103834974, LOC103834992, LOC103835036, LOC103835044, LOC103835070, LOC103835159, LOC103835206, LOC103835252, LOC103835279, LOC103835283, LOC103835293, LOC103835328, LOC103835337, LOC103835408, LOC103835477, LOC103835478, LOC103835528, LOC103835568, LOC103835584, LOC103835663, LOC103835741,
LOC103835785, LOC103835854, LOC103835904, LOC103835916, LOC103835963, LOC103836021, LOC103836036, LOC103836037, LOC103836054, LOC103836111, LOC103836130, LOC103836207, LOC103836315, LOC103836316, LOC103836326, LOC103836352, LOC103836389, LOC103836451, LOC103836568, LOC103836587, LOC103836850, LOC103836932, LOC103836950, LOC103836983, LOC103837012,
LOC103837059, LOC103837122, LOC103837163, LOC103837182, LOC103837219, LOC103837228, LOC103837240, LOC103837292, LOC103837300, LOC103837305, LOC103837355, LOC103837383, LOC103837597, LOC103837613, LOC103837614, LOC103837659, LOC103837682, LOC103837703, LOC103837721, LOC103837731, LOC103837798, LOC103837812, LOC103837864, LOC103837909, LOC103837914,
LOC103837915, LOC103837917, LOC103837919, LOC103837920, LOC103837941, LOC103838012, LOC103838101, LOC103838107, LOC103838157, LOC103838169, LOC103838206, LOC103838237, LOC103838271, LOC103838316, LOC103838330, LOC103838331, LOC103838413, LOC103838483, LOC103838571, LOC103838578, LOC103838583, LOC103838666, LOC103838693, LOC103838747, LOC103838823,
LOC103838974, LOC103838983, LOC103838996, LOC103839142, LOC103839173, LOC103839182, LOC103839193, LOC103839265, LOC103839321, LOC103839381, LOC103839399, LOC103839483, LOC103839517, LOC103839558, LOC103839595, LOC103839608, LOC103839619, LOC103839667, LOC103839670, LOC103839739, LOC103839785, LOC103839854, LOC103839918, LOC103839937, LOC103839960,
LOC103839962, LOC103839976, LOC103840056, LOC103840064, LOC103840112, LOC103840303, LOC103840304, LOC103840330, LOC103840394, LOC103840422, LOC103840430, LOC103840480, LOC103840482, LOC103840502, LOC103840576, LOC103840613, LOC103840631, LOC103840632, LOC103840639, LOC103840662, LOC103840664, LOC103840666, LOC103840678, LOC103840712, LOC103840725,
LOC103840734, LOC103840750, LOC103840754, LOC103840842, LOC103840900, LOC103841010, LOC103841013, LOC103841056, LOC103841071, LOC103841169, LOC103841175, LOC103841199, LOC103841290, LOC103841301, LOC103841302, LOC103841351, LOC103841408, LOC103841409, LOC103841489, LOC103841495, LOC103841553, LOC103841605, LOC103841679, LOC103841680, LOC103841735,
LOC103841767, LOC103841799, LOC103841805, LOC103841834, LOC103841848, LOC103841851, LOC103841868, LOC103841882, LOC103841936, LOC103841937, LOC103841941, LOC103841967, LOC103841996, LOC103842047, LOC103842073, LOC103842085, LOC103842160, LOC103842198, LOC103842251, LOC103842301, LOC103842322, LOC103842351, LOC103842376, LOC103842377, LOC103842409,
LOC103842459, LOC103842470, LOC103842518, LOC103842558, LOC103842576, LOC103842607, LOC103842643, LOC103842645, LOC103842677, LOC103842739, LOC103842740, LOC103842742, LOC103842806, LOC103842838, LOC103842862, LOC103842863, LOC103842865, LOC103842868, LOC103842925, LOC103842978, LOC103843010, LOC103843034, LOC103843037, LOC103843044, LOC103843046,
LOC103843049, LOC103843189, LOC103843206, LOC103843209, LOC103843240, LOC103843245, LOC103843310, LOC103843317, LOC103843347, LOC103843387, LOC103843416, LOC103843462, LOC103843466, LOC103843493, LOC103843517, LOC103843534, LOC103843547, LOC103843554, LOC103843556, LOC103843559, LOC103843686, LOC103843689, LOC103843726, LOC103843761, LOC103843785,
LOC103843870, LOC103843922, LOC103843926, LOC103843962, LOC103843966, LOC103843969, LOC103843972, LOC103843974, LOC103844004, LOC103844024, LOC103844032, LOC103844048, LOC103844049, LOC103844089, LOC103844111, LOC103844112, LOC103844158, LOC103844160, LOC103844168, LOC103844193, LOC103844208, LOC103844288, LOC103844388, LOC103844449, LOC103844460,
LOC103844552, LOC103844583, LOC103844589, LOC103844592, LOC103844593, LOC103844669, LOC103844670, LOC103844690, LOC103844767, LOC103844781, LOC103844785, LOC103844798, LOC103844858, LOC103844859, LOC103844939, LOC103844981, LOC103845032, LOC103845070, LOC103845160, LOC103845227, LOC103845237, LOC103845297, LOC103845308, LOC103845368, LOC103845395,
LOC103845513, LOC103845517, LOC103845532, LOC103845570, LOC103845659, LOC103845660, LOC103845739, LOC103845896, LOC103845900, LOC103845921, LOC103845927, LOC103845940, LOC103845977, LOC103846050, LOC103846143, LOC103846160, LOC103846182, LOC103846243, LOC103846271, LOC103846324, LOC103846366, LOC103846377, LOC103846411, LOC103846471, LOC103846518,
LOC103846522, LOC103846549, LOC103846605, LOC103846606, LOC103846622, LOC103846646, LOC103846676, LOC103846736, LOC103846922, LOC103846927, LOC103847004, LOC103847042, LOC103847061, LOC103847075, LOC103847090, LOC103847101, LOC103847106, LOC103847107, LOC103847213, LOC103847251, LOC103847331, LOC103847348, LOC103847389, LOC103847415, LOC103847455,
LOC103847460, LOC103847463, LOC103847574, LOC103847604, LOC103847641, LOC103847724, LOC103847805, LOC103848219, LOC103848249, LOC103848315, LOC103848328, LOC103848419, LOC103848465, LOC103848475, LOC103848508, LOC103848520, LOC103848606, LOC103848716, LOC103848856, LOC103848881, LOC103848916, LOC103848923, LOC103848964, LOC103849023, LOC103849086,
LOC103849104, LOC103849166, LOC103849233, LOC103849344, LOC103849379, LOC103849383, LOC103849397, LOC103849417, LOC103849438, LOC103849548, LOC103849555, LOC103849568, LOC103849623, LOC103849638, LOC103849759, LOC103849761, LOC103849824, LOC103849903, LOC103850028, LOC103850045, LOC103850049, LOC103850115, LOC103850121, LOC103850125, LOC103850294,
LOC103850297, LOC103850304, LOC103850316, LOC103850399, LOC103850405, LOC103850410, LOC103850442, LOC103850455, LOC103850457, LOC103850458, LOC103850462, LOC103850535, LOC103850639, LOC103850658, LOC103850750, LOC103850794, LOC103850805, LOC103850823, LOC103850869, LOC103850879, LOC103850908, LOC103851032, LOC103851041, LOC103851115, LOC103851131,
LOC103851242, LOC103851272, LOC103851287, LOC103851293, LOC103851321, LOC103851365, LOC103851376, LOC103851497, LOC103851516, LOC103851521, LOC103851530, LOC103851564, LOC103851565, LOC103851574, LOC103851577, LOC103851607, LOC103851658, LOC103851678, LOC103851820, LOC103851870, LOC103851934, LOC103851975, LOC103851993, LOC103852010, LOC103852025,
LOC103852062, LOC103852133, LOC103852198, LOC103852224, LOC103852298, LOC103852318, LOC103852359, LOC103852387, LOC103852452, LOC103852463, LOC103852478, LOC103852483, LOC103852559, LOC103852604, LOC103852631, LOC103852661, LOC103852677, LOC103852679, LOC103852708, LOC103852748, LOC103852760, LOC103852804, LOC103852857, LOC103852866, LOC103852887,
LOC103852892, LOC103852979, LOC103853008, LOC103853027, LOC103853039, LOC103853067, LOC103853069, LOC103853078, LOC103853103, LOC103853146, LOC103853185, LOC103853244, LOC103853356, LOC103853361, LOC103853464, LOC103853487, LOC103853494, LOC103853549, LOC103853556, LOC103853559, LOC103853594, LOC103853633, LOC103853655, LOC103853677, LOC103853782,
LOC103853836, LOC103853897, LOC103853910, LOC103853930, LOC103853941, LOC103854006, LOC103854012, LOC103854023, LOC103854120, LOC103854172, LOC103854180, LOC103854283, LOC103854284, LOC103854320, LOC103854368, LOC103854501, LOC103854503, LOC103854519, LOC103854532, LOC103854533, LOC103854537, LOC103854631, LOC103854702, LOC103854752, LOC103854806,
LOC103854897, LOC103854904, LOC103854932, LOC103854953, LOC103854954, LOC103855005, LOC103855043, LOC103855158, LOC103855182, LOC103855225, LOC103855228, LOC103855272, LOC103855299, LOC103855312, LOC103855380, LOC103855398, LOC103855464, LOC103855558, LOC103855577, LOC103855644, LOC103855670, LOC103855717, LOC103855737, LOC103855738, LOC103855768,
LOC103855779, LOC103855850, LOC103855869, LOC103855884, LOC103855932, LOC103855949, LOC103855985, LOC103855992, LOC103855997, LOC103856052, LOC103856062, LOC103856137, LOC103856149, LOC103856259, LOC103856267, LOC103856315, LOC103856316, LOC103856390, LOC103856448, LOC103856479, LOC103856551, LOC103856554, LOC103856555, LOC103856566, LOC103856575,
LOC103856576, LOC103856609, LOC103856616, LOC103856737, LOC103856798, LOC103856805, LOC103856808, LOC103856845, LOC103856907, LOC103856909, LOC103856943, LOC103856977, LOC103857013, LOC103857020, LOC103857073, LOC103857121, LOC103857131, LOC103857149, LOC103857193, LOC103857257, LOC103857366, LOC103857384, LOC103857449, LOC103857487, LOC103857515,
LOC103857525, LOC103857559, LOC103857593, LOC103857596, LOC103857597, LOC103857611, LOC103857620, LOC103857738, LOC103857811, LOC103857813, LOC103857815, LOC103857839, LOC103857852, LOC103857864, LOC103857881, LOC103857888, LOC103857914, LOC103857939, LOC103857952, LOC103857957, LOC103857982, LOC103858009, LOC103858016, LOC103858018, LOC103858090,
LOC103858101, LOC103858132, LOC103858152, LOC103858176, LOC103858183, LOC103858216, LOC103858290, LOC103858321, LOC103858351, LOC103858368, LOC103858437, LOC103858496, LOC103858563, LOC103858611, LOC103858658, LOC103858720, LOC103858741, LOC103858751, LOC103858760, LOC103858782, LOC103858824, LOC103858860, LOC103858862, LOC103858885, LOC103858887,
LOC103858990, LOC103859014, LOC103859016, LOC103859060, LOC103859175, LOC103859200, LOC103859207, LOC103859209, LOC103859210, LOC103859224, LOC103859225, LOC103859295, LOC103859298, LOC103859299, LOC103859340, LOC103859418, LOC103859431, LOC103859493, LOC103859499, LOC103859548, LOC103859549, LOC103859555, LOC103859556, LOC103859616, LOC103859617,
LOC103859683, LOC103859684, LOC103859690, LOC103859708, LOC103859762, LOC103859772, LOC103859774, LOC103859810, LOC103859842, LOC103859850, LOC103859877, LOC103859894, LOC103859920, LOC103859933, LOC103859934, LOC103859939, LOC103859947, LOC103859970, LOC103860026, LOC103860029, LOC103860043, LOC103860061, LOC103860063, LOC103860066, LOC103860094,
LOC103860101, LOC103860109, LOC103860110, LOC103860120, LOC103860131, LOC103860137, LOC103860185, LOC103860192, LOC103860247, LOC103860260, LOC103860318, LOC103860330, LOC103860368, LOC103860391, LOC103860478, LOC103860481, LOC103860503, LOC103860512, LOC103860530, LOC103860563, LOC103860566, LOC103860568, LOC103860575, LOC103860604, LOC103860643,
LOC103860676, LOC103860679, LOC103860705, LOC103860750, LOC103860828, LOC103860830, LOC103860861, LOC103860862, LOC103860864, LOC103860975, LOC103860987, LOC103860996, LOC103861016, LOC103861025, LOC103861046, LOC103861282, LOC103861297, LOC103861299, LOC103861304, LOC103861314, LOC103861363, LOC103861372, LOC103861380, LOC103861423, LOC103861434,
LOC103861435, LOC103861439, LOC103861482, LOC103861552, LOC103861593, LOC103861647, LOC103861667, LOC103861735, LOC103861739, LOC103861758, LOC103861787, LOC103861808, LOC103861829, LOC103861834, LOC103861930, LOC103861940, LOC103861968, LOC103861973, LOC103861988, LOC103861992, LOC103862190, LOC103862212, LOC103862290, LOC103862309, LOC103862379,
LOC103862449, LOC103862456, LOC103862457, LOC103862536, LOC103862594, LOC103862711, LOC103862749, LOC103862773, LOC103862838, LOC103862849, LOC103862855, LOC103862893, LOC103862971, LOC103863031, LOC103863138, LOC103863165, LOC103863284, LOC103863312, LOC103863379, LOC103863387, LOC103863395, LOC103863411, LOC103863413, LOC103863457, LOC103863467,
LOC103863503, LOC103863523, LOC103863663, LOC103863665, LOC103863708, LOC103863803, LOC103863856, LOC103863872, LOC103863877, LOC103863880, LOC103863886, LOC103863956, LOC103864004, LOC103864054, LOC103864097, LOC103864104, LOC103864117, LOC103864161, LOC103864185, LOC103864194, LOC103864258, LOC103864449, LOC103864472, LOC103864579, LOC103864602,
LOC103864648, LOC103864830, LOC103864873, LOC103864966, LOC103865029, LOC103865122, LOC103865123, LOC103865146, LOC103865176, LOC103865250, LOC103865251, LOC103865279, LOC103865281, LOC103865420, LOC103865426, LOC103865584, LOC103865691, LOC103865707, LOC103865713, LOC103865726, LOC103865745, LOC103865759, LOC103865792, LOC103865822, LOC103865860,
LOC103866025, LOC103866101, LOC103866102, LOC103866106, LOC103866137, LOC103866138, LOC103866191, LOC103866230, LOC103866231, LOC103866278, LOC103866314, LOC103866317, LOC103866332, LOC103866348, LOC103866451, LOC103866566, LOC103866624, LOC103866625, LOC103866627, LOC103866649, LOC103866720, LOC103866736, LOC103866742, LOC103866753, LOC103866773,
LOC103866845, LOC103866902, LOC103866918, LOC103866989, LOC103867017, LOC103867059, LOC103867106, LOC103867182, LOC103867230, LOC103867372, LOC103867395, LOC103867399, LOC103867460, LOC103867485, LOC103867496, LOC103867498, LOC103867536, LOC103867576, LOC103867583, LOC103867625, LOC103867681, LOC103867758, LOC103867773, LOC103867798, LOC103867820,
LOC103867852, LOC103867875, LOC103867876, LOC103867881, LOC103867886, LOC103867904, LOC103867989, LOC103867991, LOC103868063, LOC103868064, LOC103868077, LOC103868106, LOC103868144, LOC103868152, LOC103868158, LOC103868230, LOC103868300, LOC103868304, LOC103868354, LOC103868405, LOC103868427, LOC103868473, LOC103868491, LOC103868531, LOC103868546,
LOC103868574, LOC103868627, LOC103868631, LOC103868642, LOC103868664, LOC103868722, LOC103868734, LOC103868771, LOC103868782, LOC103868838, LOC103869010, LOC103869125, LOC103869153, LOC103869211, LOC103869249, LOC103869251, LOC103869324, LOC103869333, LOC103869391, LOC103869477, LOC103869493, LOC103869499, LOC103869513, LOC103869537, LOC103869563,
LOC103869628, LOC103869710, LOC103869946, LOC103870018, LOC103870024, LOC103870060, LOC103870114, LOC103870218, LOC103870235, LOC103870261, LOC103870262, LOC103870283, LOC103870307, LOC103870315, LOC103870316, LOC103870363, LOC103870367, LOC103870387, LOC103870423, LOC103870516, LOC103870517, LOC103870535, LOC103870545, LOC103870636, LOC103870683,
LOC103870827, LOC103870954, LOC103871040, LOC103871099, LOC103871101, LOC103871126, LOC103871157, LOC103871229, LOC103871235, LOC103871251, LOC103871255, LOC103871392, LOC103871472, LOC103871493, LOC103871617, LOC103871702, LOC103871706, LOC103871727, LOC103871768, LOC103871770, LOC103871781, LOC103871829, LOC103871842, LOC103871873, LOC103871908,
LOC103871966, LOC103872000, LOC103872035, LOC103872042, LOC103872160, LOC103872175, LOC103872198, LOC103872294, LOC103872319, LOC103872322, LOC103872348, LOC103872374, LOC103872381, LOC103872451, LOC103872480, LOC103872550, LOC103872647, LOC103872671, LOC103872714, LOC103872727, LOC103872813, LOC103872950, LOC103872973, LOC103873118, LOC103873120,
LOC103873129, LOC103873166, LOC103873204, LOC103873217, LOC103873253, LOC103873254, LOC103873260, LOC103873309, LOC103873369, LOC103873370, LOC103873385, LOC103873395, LOC103873474, LOC103873492, LOC103873576, LOC103873582, LOC103873597, LOC103873667, LOC103873685, LOC103873828, LOC103873829, LOC103873831, LOC103873836, LOC103873914, LOC103873937,
LOC103873938, LOC103873945, LOC103873971, LOC103873979, LOC103874009, LOC103874087, LOC103874104, LOC103874136, LOC103874185, LOC103874193, LOC103874199, LOC103874209, LOC103874283, LOC103874284, LOC103874285, LOC103874293, LOC103874309, LOC103874354, LOC103874441, LOC103874556, LOC103874571, LOC103874578, LOC103874676, LOC103874681, LOC103874682,
LOC103874770, LOC103874775, LOC103874787, LOC103874866, LOC103875003, LOC103875106, LOC103875199, LOC103875264, LOC103875265, LOC103875289, LOC103875327, LOC103875362, LOC103875439, MIR1140, TRNAA-AGC, TRNAD-GUC, TRNAE-CUC, TRNAG-UCC, TRNAI-AAU, TRNAK-CUU, TRNAN-GUU, TRNAP-AGG, TRNAP-CGG, TRNAP-UGG, TRNAQ-CUG,
TRNAR-ACG, TRNAS-AGA, TRNAS-GCU
